Glycerophospholipid metabolism - Micrococcus yunnanensis
KEGG pathway myu00564
Organism: Micrococcus yunnanensis (Prokaryotes > Bacteria > Actinomycetota > Micrococcus)
Derived from the reference map by orthology, which does not show that the pathway is active here.
Only part of this genome's gene assignments is listed here.
Class: Metabolism > Lipid metabolism

Reactions:
- Phosphatidate => CDP-diacylglycerol. CTP + Phosphatidate <=> Diphosphate + CDP-diacylglycerol (R01799, EC 2.7.7.41). Catalysed by phosphatidate cytidylyltransferase: M8233_03125.
- sn-Glycero-3-phosphocholine => sn-Glycerol 3-phosphate + Choline. sn-Glycero-3-phosphocholine + H2O <=> Choline + sn-Glycerol 3-phosphate (R01030, EC 3.1.4.46). Catalysed by glycerophosphoryl diester phosphodiesterase: M8233_00240, M8233_00400, M8233_00615.
- sn-Glycerol 3-phosphate <=> Glycerone phosphate. sn-Glycerol 3-phosphate + NAD+ <=> Glycerone phosphate + NADH + H+ (R00842, EC 1.1.1.94). Catalysed by glycerol-3-phosphate dehydrogenase (NAD(P)+): M8233_04125.
- 1-Acyl-sn-glycerol 3-phosphate => Phosphatidate. Phosphatidate + CoA <=> 1-Acyl-sn-glycerol 3-phosphate + Acyl-CoA (R02241, EC 2.3.1.51). Catalysed by 1-acyl-sn-glycerol-3-phosphate acyltransferase: M8233_05335, M8233_06610.
- sn-Glycerol 3-phosphate <=> Glycerone phosphate. sn-Glycerol 3-phosphate + NADP+ <=> Glycerone phosphate + NADPH + H+ (R00844, EC 1.1.1.94). Catalysed by glycerol-3-phosphate dehydrogenase (NAD(P)+): M8233_04125.
- sn-Glycerol 3-phosphate <=> Glycerone phosphate. sn-Glycerol 3-phosphate + FAD <=> Glycerone phosphate + FADH2 (R00848, EC 1.1.5.3). Catalysed by glycerol-3-phosphate dehydrogenase: M8233_10960.
- sn-Glycero-3-phosphoethanolamine => Ethanolamine + sn-Glycerol 3-phosphate. sn-Glycero-3-phosphoethanolamine + H2O <=> Ethanolamine + sn-Glycerol 3-phosphate (R01470, EC 3.1.4.46). Catalysed by glycerophosphoryl diester phosphodiesterase: M8233_00240, M8233_00400, M8233_00615.
- CDP-diacylglycerol => Phosphatidylglycerophosphate. CDP-diacylglycerol + sn-Glycerol 3-phosphate <=> CMP + Phosphatidylglycerophosphate (R01801, EC 2.7.8.5). Catalysed by CDP-diacylglycerol---glycerol-3-phosphate 3-phosphatidyltransferase: pgsA (M8233_03325).
- CDP-diacylglycerol + Phosphatidylglycerol => Cardiolipin. Phosphatidylglycerol + CDP-diacylglycerol <=> Cardiolipin + CMP (R02030, EC 2.7.8.41). Catalysed by cardiolipin synthase (CMP-forming): M8233_03075.
- Phosphatidylglycerol => Cardiolipin. 2 Phosphatidylglycerol <=> Cardiolipin + Glycerol (R07390, EC 2.7.8.-). Catalysed by cardiolipin synthase A/B: M8233_10410.
